MapMan bin: Carbohydrate metabolism > nucleotide sugar biosynthesis > UDP-N-acetylglucosamine biosynthesis > de novo biosynthesis > glutamine:fructose-6-phosphate amidotransferase
Species: Zoysia japonica ssp. nagirizaki
Database: MapMan bin assignment (PLAZA 5.0)
Identifier: 3.13.9.1.1
Parent bin: Carbohydrate metabolism > nucleotide sugar biosynthesis > UDP-N-acetylglucosamine biosynthesis > de novo biosynthesis

Genes assigned to this bin (1):
- Zjn_sc00028.1.g03220.1.sm.mkhc
